Phospholipid biosynthesis in Denitrovibrio acetiphilus DSM 12809

Genome GCF_000025725.1 (Deferribacterota); 6 of 8 orthologous groups present.

- PlsC, 1-acyl-sn-glycerol-3-phosphate acyltransferase (COG0204; EC 2.3.1.51): DACET_RS07230 (WP_013010730.1, 239 aa), DACET_RS14985 (WP_083772438.1, 255 aa)
  a 1-acyl-sn-glycero-3-phosphate + an acyl-CoA = a 1,2-diacyl-sn-glycero-3-phosphate + CoA
- CdsA, CDP-diglyceride synthetase (COG0575; EC 2.7.7.41): DACET_RS02510 (WP_013009840.1, 265 aa)
  a 1,2-diacyl-sn-glycero-3-phosphate + CTP + H(+) = a CDP-1,2-diacyl-sn-glycerol + diphosphate
- Cls, Phosphatidylserine/phosphatidylglycerophosphate/cardiolipin synthase (COG1502; EC 2.7.8.8): DACET_RS01500 (WP_169304166.1, 183 aa), DACET_RS13160 (WP_013011860.1, 709 aa)
  a CDP-1,2-diacyl-sn-glycerol + L-serine = a 1,2-diacyl-sn-glycero-3-phospho-L-serine + CMP + H(+)
- Psd, Phosphatidylserine decarboxylase (COG0688; EC 4.1.1.65): DACET_RS02365 (WP_013009811.1, 211 aa)
  a 1,2-diacyl-sn-glycero-3-phospho-L-serine + H(+) = a 1,2-diacyl-sn-glycero-3-phosphoethanolamine + CO2
- PgsA, Phosphatidylglycerophosphate synthase (COG0558; EC 2.7.8.5): DACET_RS06625 (WP_013010614.1, 196 aa)
  a CDP-1,2-diacyl-sn-glycerol + sn-glycerol 3-phosphate = a 1,2-diacyl-sn-glycero-3-phospho-(1'-sn-glycero-3'-phosphate) + CMP + H(+)
- PgpA, Phosphatidylglycerophosphatase A (COG1267; EC 3.1.3.27): DACET_RS14090 (WP_013012036.1, 155 aa)
  a 1,2-diacyl-sn-glycero-3-phospho-(1'-sn-glycero-3'-phosphate) + H2O = a 1,2-diacyl-sn-glycero-3-phospho-(1'-sn-glycerol) + phosphate
Not found in this genome: PlsB (COG2937), PgpB (COG0671)
